5-hydroxybenzimidazolyl adenosylcobamide biosynthesis from adenosylcobinamide-GDP in Roseitalea porphyridii
Subsystem of Roseitalea-porphyridii (paromita98/RECONSTRUCTION-OF-GENOME-SCALE-METABOLIC-MODEL), a genome-scale metabolic model of Roseitalea porphyridii. It holds 6 reactions.

- Nicotinate ribonucleotide + Dimethylbenzimidazole <-> H+ + Niacin + alpha-Ribazole 5'-phosphate in the cytosol. Nicotinate-nucleotide:dimethylbenzimidazole phospho-D-ribosyltransferase (EC 2.4.2.21), no gene assigned.
- H2O + alpha-Ribazole 5'-phosphate -> Phosphate + alpha-Ribazole in the cytosol. alpha-ribazole 5-phosphate phosphatase (EC 3.1.3.73), no gene assigned.
- alpha-Ribazole + Adenosylcobinamide-GDP <-> H+ + GMP + Calomide in the cytosol. Adenosylcobalamin 5'-phosphate synthase (EC 2.7.8.26), no gene assigned.
- Nicotinate ribonucleotide + 5-hydroxybenzimidazole -> H+ + Niacin + N1-(5-Phospho-alpha-D-ribosyl)-5-hydroxybenzimidazole in the cytosol. Nicotinate-nucleotide 5-hydroxybenzimidazole phosphoribosyltransferase (EC 2.4.2.21), no gene assigned.
- Adenosylcobinamide-GDP + N1-(5-Phospho-alpha-D-ribosyl)-5-hydroxybenzimidazole -> H+ + GMP + Coalpha-[alpha-(5-hydroxybenzimidazolyl)]-Cobeta-adenosylcobamide 5'-phosphate in the cytosol. adenosylcobinamide-GDP ribazoletransferase (EC 2.7.8.26), no gene assigned.
- H2O + Coalpha-[alpha-(5-hydroxybenzimidazolyl)]-Cobeta-adenosylcobamide 5'-phosphate -> Phosphate + Coalpha-[alpha-(5-hydroxybenzimidazolyl)]-Cobeta-adenosylcobamide in the cytosol. adenosylcobalamin/?-ribazole phosphatase (EC 3.1.3.73), no gene assigned.